PKA activation

Organism: Dictyostelium discoideum
Source: Reactome R-DDI-163615; GO: activation of protein kinase A activity (GO:0034199)

Inferred computationally, by protein orthology, from the curated human pathway; names of forms and residue numbers follow that pathway's proteins.

Parent pathway: PKA-mediated phosphorylation of CREB

Evidence (PubMed): 2165385

Steps in order:

1. Adenylate cyclase produces cAMP
ATP => PPi + cAMP
Takes place in: cytosol
Catalyst: Adenylate cyclase (Mg2+ cofactor) [plasma membrane], calcium- and calmodulin-responsive adenylate cyclase activity
Where:
  cAMP = 3',5'-cyclic AMP(1-)
  Adenylate cyclase (Mg2+ cofactor) = complex of 2 Mg2+, Adenylate cyclase
  Adenylate cyclase = any of ADCY2 (acaA), ADCY3 (acaA), ADCY4 (acaA), ADCY6 (acaA), ADCY7 (acaA), ADCY9 (acaA), ADCY1 (acaA), ADCY5 (acaA), ADCY8 (acaA)
Evidence (PubMed): 16613843, 10075700
Leads to: step 2
Leads on, in another pathway, to: cAMP hydrolysis by Cam-PDE 1 (in Cam-PDE 1 activation)

2. cAMP binds PKA tetramer
PKA tetramer + 4 cAMP => PKA tetramer:4xcAMP
Takes place in: cytosol
Where:
  PKA tetramer = complex of 2 Homologues of PRKACA, 2 PKA regulatory subunit
  Homologues of PRKACA = any of PRKACA (pkaC), PRKACA (pkaD), PRKACA (pkgD)
  PKA regulatory subunit = any of PRKAR1A (pkaR), PRKAR1B (pkaR)
  PKA tetramer:4xcAMP = complex of PKA tetramer, 4 cAMP
Evidence (PubMed): 16407073
Leads to: step 3

3. cAMP induces dissociation of inactive PKA tetramers
PKA tetramer:4xcAMP => 2 Homologues of PRKACA + cAMP:PKA regulatory subunit
Takes place in: cytosol
Catalyst: PKA tetramer:4xcAMP, cAMP binding (active unit: PKA regulatory subunit)
Where:
  cAMP:PKA regulatory subunit = complex of 2 PKA regulatory subunit, 4 cAMP
Evidence (PubMed): 16407073
Leads on, in another pathway, to: PKA phosphorylates NOS3 (eNOS) on serine-633 (in High laminar flow shear stress activates signaling by PIEZO1 and PECAM1:CDH5:KDR in endothelial cells); Phosphorylation of Aquaporin-2 by Protein Kinase A (PKA) (in Vasopressin regulates renal water homeostasis via Aquaporins)

Participating genes (5): acaA, pkaC, pkaD, pkaR, pkgD